Organism: Oryza glumaepatula
Source: PlantRegMap
Method: promoter scan with the factor's binding motif, no further support

Genes with the motif in their promoter (169):
OGLUM02G18370, OGLUM01G30640, OGLUM10G01410, OGLUM07G00930, OGLUM10G03040, OGLUM07G20090, OGLUM04G05830, OGLUM05G08170, OGLUM08G11090, OGLUM08G07760, OGLUM04G00710, OGLUM02G15920, EPlOGLuG00000002125, OGLUM08G15550, OGLUM05G01330, OGLUM07G19680, OGLUM03G36260, OGLUM05G26840, OGLUM04G23030, OGLUM08G14290, OGLUM10G19420, OGLUM11G14910, OGLUM11G16580, OGLUM06G25680, OGLUM06G24460,
OGLUM05G15140, OGLUM12G06920, OGLUM07G05580, OGLUM01G39890, OGLUM03G15440, OGLUM04G14300, OGLUM10G15760, OGLUM08G17540, OGLUM01G33600, OGLUM11G09100, OGLUM06G17410, OGLUM01G45800, OGLUM04G12260, OGLUM03G26890, OGLUM03G18990, OGLUM03G18980, OGLUM04G22740, OGLUM11G11110, EPlOGLuG00000002653, OGLUM05G00720, OGLUM09G17090, OGLUM10G07370, OGLUM10G14350, OGLUM02G07370, OGLUM05G15120,
OGLUM10G14290, OGLUM01G42900, OGLUM06G01210, OGLUM01G01420, OGLUM06G16770, OGLUM09G18710, OGLUM09G13670, OGLUM03G01830, OGLUM09G12480, OGLUM06G24800, OGLUM12G06980, OGLUM02G22730, OGLUM12G03070, OGLUM05G03430, OGLUM05G19200, OGLUM10G05290, OGLUM02G27980, OGLUM05G08160, OGLUM09G16850, OGLUM06G17300, OGLUM01G26550, OGLUM09G01780, EPlOGLuG00000003204, OGLUM07G23630, OGLUM03G23270,
OGLUM01G20160, OGLUM11G11580, OGLUM05G16100, OGLUM11G04130, OGLUM09G16710, OGLUM03G29260, OGLUM03G32990, OGLUM09G07310, OGLUM05G16240, OGLUM02G25470, OGLUM08G19930, OGLUM08G02350, OGLUM02G38760, OGLUM12G06910, OGLUM01G28050, OGLUM01G14750, OGLUM01G27420, OGLUM02G17430, OGLUM04G16870, OGLUM07G24110, OGLUM03G13970, OGLUM06G29220, OGLUM07G27410, OGLUM09G03260, OGLUM02G22820,
OGLUM05G03380, OGLUM11G12730, EPlOGLuG00000001151, OGLUM03G23990, OGLUM09G10110, OGLUM08G05930, OGLUM02G13050, OGLUM07G22500, OGLUM04G23300, OGLUM02G16000, OGLUM09G20730, OGLUM05G03010, EPlOGLuG00000000300, OGLUM07G17430, OGLUM07G06000, OGLUM01G40990, OGLUM02G18670, OGLUM08G06170, OGLUM10G07310, OGLUM09G15570, OGLUM02G20350, EPlOGLuG00000001117, OGLUM01G20530, OGLUM02G15350, OGLUM02G16630,
OGLUM01G47720, OGLUM10G08190, OGLUM01G26210, OGLUM08G12200, OGLUM11G11840, OGLUM03G22460, OGLUM06G13150, OGLUM03G27750, OGLUM06G15390, OGLUM01G27170, OGLUM04G11490, OGLUM06G03960, OGLUM01G44690, OGLUM03G38980, OGLUM09G09270, OGLUM04G28010, OGLUM04G14380, OGLUM04G13270, OGLUM01G45270, OGLUM05G11210, OGLUM09G10120, OGLUM10G14300, OGLUM01G24340, OGLUM03G00750, OGLUM12G04870,
OGLUM04G28000, OGLUM12G05340, OGLUM06G17290, OGLUM02G03560, OGLUM01G07080, OGLUM07G08750, OGLUM11G18350, OGLUM10G10640, OGLUM12G10540, OGLUM05G11140, OGLUM09G00660, OGLUM01G45350, OGLUM04G05040, OGLUM04G05790, OGLUM06G02730, OGLUM06G21170, OGLUM01G35370, OGLUM05G01830, OGLUM05G16780

Regulon: OGLUM06G28640 targets
